EMBL GEMs Corynebacterium mustelae DSM 45274: Threonine and Lysine Metabolism
Organism: Corynebacterium mustelae DSM 45274
12 reactions and 16 genes.
The model file names no subsystems; reactions are grouped by the subsystem or pathway that their identifiers have in BiGG, VMH, KEGG or MetaCyc, so a group may be only a fragment of its pathway.

1. Aspartate kinase, EC 2.7.2.4
   L-Aspartate + ATP ⇌ 4-Phospho-L-aspartate + ADP  (cytosol)
   Genes: WP_047260935.1

2. Aspartate-semialdehyde dehydrogenase, EC 1.2.1.11
   L-Aspartate 4-semialdehyde + NADP+ + Phosphate ⇌ 4-Phospho-L-aspartate + H+ + NADPH  (cytosol)
   Genes: WP_047260937.1

3. Homoserine dehydrogenase (NADPH), EC 1.1.1.3
   L-Homoserine + NADP+ ⇌ L-Aspartate 4-semialdehyde + H+ + NADPH  (cytosol)
   Genes: WP_047261779.1

4. Dihydrodipicolinate synthase
   L-Aspartate 4-semialdehyde + Pyruvate → 2,3-Dihydrodipicolinate + H+ + 2 H2O  (cytosol)
   Genes: WP_047261590.1 or WP_047262244.1

5. Dihydrodipicolinate reductase (NADPH), EC 1.3.1.26
   2,3-Dihydrodipicolinate + H+ + NADPH → NADP+ + 2,3,4,5-Tetrahydrodipicolinate  (cytosol)
   Genes: WP_047262246.1

6. Tetrahydrodipicolinate succinylase, EC 2.3.1.117
   H2O + Succinyl-CoA + 2,3,4,5-Tetrahydrodipicolinate → CoA + N-Succinyl-2-L-amino-6-oxoheptanedioate  (cytosol)
   Genes: WP_047261727.1

7. Succinyldiaminopimelate transaminase, EC 2.6.1.17
   2-Oxoglutarate + N-Succinyl-LL-2,6-diaminoheptanedioate ⇌ L-Glutamate + N-Succinyl-2-L-amino-6-oxoheptanedioate  (cytosol)
   Genes: WP_047261716.1

8. Homoserine kinase, EC 2.7.1.39
   ATP + L-Homoserine → ADP + H+ + O-Phospho-L-homoserine  (cytosol)
   Genes: WP_047261780.1

9. Threonine synthase, EC 4.2.3.1
   H2O + O-Phospho-L-homoserine → Phosphate + L-Threonine  (cytosol)
   Genes: WP_047263583.1

10. Succinyl-diaminopimelate desuccinylase, EC 3.5.1.18
   H2O + N-Succinyl-LL-2,6-diaminoheptanedioate → LL-2,6-Diaminoheptanedioate + Succinate  (cytosol)
   Genes: WP_047260848.1 or WP_047261732.1 or WP_047262081.1 or WP_047262911.1

11. Diaminopimelate epimerase, EC 5.1.1.7
   LL-2,6-Diaminoheptanedioate ⇌ Meso-2,6-Diaminoheptanedioate  (cytosol)
   Genes: WP_047262225.1

12. Diaminopimelate decarboxylase, EC 4.1.1.20
   Meso-2,6-Diaminoheptanedioate + H+ → CO2 + L-Lysine  (cytosol)
   Genes: WP_083987436.1